One subsystem of EMBL GEMs Halomonas huangheensis BJGMM B45, a genome-scale metabolic model of Halomonas huangheensis BJGMM B45: 3 reactions and 4 genes.
The model file names no subsystems; reactions are grouped by the subsystem or pathway that their identifiers have in BiGG, VMH, KEGG or MetaCyc, so a group may be only a fragment of its pathway.

- Crotonoyl-CoA + H+ + NADH → Butanoyl-CoA + NAD+ in the cytosol. Acyl-CoA dehydrogenase (butanoyl-CoA) (EC 1.3.99.2), encoded by WP_021817313.1.
- H+ + Trans-Hex-2-enoyl-CoA + NADH → Hexanoyl-CoA (n-C6:0CoA) + NAD+ in the cytosol. Acyl-CoA dehydrogenase (hexanoyl-CoA) (EC 1.3.1.44), encoded by WP_021817313.1 or WP_021818999.1.
- ATP + CoA + Tetradecanoate (n-C14:0) → AMP + Diphosphate + Tetradecanoyl-CoA (n-C14:0CoA) in the cytosol. Fatty acid  CoA ligase  tetradecanoate, encoded by WP_021820538.1 or WP_031206954.1.

Genes: WP_021817313.1, WP_021818999.1, WP_021820538.1, WP_031206954.1

Subsystem: Fatty Acid Degradation